Glycolysis/gluconeogenesis in Brachyspira aalborgi PC5099IV
Subsystem of AGORA2 Brachyspira aalborgi PC5099IV, a genome-scale metabolic model of Brachyspira aalborgi PC5099IV, version 2.01. It holds 28 reactions and 27 genes.

1. 6-phospho-beta-glucosidase (6PHBG), EC 3.2.1.86
   H2O + Salicin 6-phosphate → 2-(Hydroxymethyl)phenol + D-Glucose 6-phosphate  (cytosol)
   Genes: Brachyspira_aalborgi_PC5099IV__.RAST.CDS.1005
   MetaNetX MNXR68225

2. alpha-D-Glucose 6-phosphate ketol-isomerase (G6PI), EC 5.3.1.9
   D-Glucose 6-phosphate ⇌ beta-D-glucose 6-phosphate  (cytosol)
   Genes: Brachyspira_aalborgi_PC5099IV__.RAST.CDS.2346
   MetaNetX MNXR69084

3. beta-D-Glucose 6-phosphate ketol-isomerase (G6PI3), EC 5.3.1.9
   beta-D-glucose 6-phosphate ⇌ D-Fructose 6-phosphate  (cytosol)
   Genes: Brachyspira_aalborgi_PC5099IV__.RAST.CDS.2346
   MetaNetX MNXR82946

4. Phosphofructokinase (PFK), EC 2.7.1.11
   ATP + D-Fructose 6-phosphate → ADP + D-Fructose 1,6-bisphosphate + H+  (cytosol)
   Genes: Brachyspira_aalborgi_PC5099IV__.RAST.CDS.230
   MetaNetX MNXR102507

5. Fructose-Bisphosphate Aldolase (FBA), EC 4.1.2.13
   D-Fructose 1,6-bisphosphate ⇌ Dihydroxyacetone phosphate + Glyceraldehyde 3-phosphate  (cytosol)
   Genes: Brachyspira_aalborgi_PC5099IV__.RAST.CDS.555 or Brachyspira_aalborgi_PC5099IV__.RAST.CDS.1254
   Rhea 14732; KEGG R01068; MetaNetX MNXR99459

6. Triose-Phosphate Isomerase (TPI), EC 5.3.1.1
   Dihydroxyacetone phosphate ⇌ Glyceraldehyde 3-phosphate  (cytosol)
   Genes: Brachyspira_aalborgi_PC5099IV__.RAST.CDS.1310
   KEGG R01015; MetaNetX MNXR104918

7. Glyceraldehyde-3-Phosphate Dehydrogenase (GAPD), EC 1.2.1.12, 1.2.1.59
   Glyceraldehyde 3-phosphate + NAD+ + phosphate ⇌ 3-Phospho-D-glyceroyl phosphate + H+ + NADH  (cytosol)
   Genes: Brachyspira_aalborgi_PC5099IV__.RAST.CDS.831
   Rhea 10303; KEGG R01061; MetaNetX MNXR100040

8. Phosphoglycerate Kinase (PGK), EC 2.7.2.3
   3-Phospho-D-glycerate + ATP ⇌ 3-Phospho-D-glyceroyl phosphate + ADP  (cytosol)
   Genes: Brachyspira_aalborgi_PC5099IV__.RAST.CDS.830
   Rhea 14804; KEGG R01512; MetaNetX MNXR102538

9. Fructose-Bisphosphatase (FBP), EC 3.1.3.11
   D-Fructose 1,6-bisphosphate + H2O → D-Fructose 6-phosphate + phosphate  (cytosol)
   Genes: Brachyspira_aalborgi_PC5099IV__.RAST.CDS.1861
   MetaNetX MNXR99465

10. Glucose-6-Phosphate Isomerase (PGI), EC 5.3.1.9
   D-Glucose 6-phosphate ⇌ D-Fructose 6-phosphate  (cytosol)
   Genes: Brachyspira_aalborgi_PC5099IV__.RAST.CDS.2346
   MetaNetX MNXR102535

11. phosphoglucomutase (PGMT2), EC 5.4.2.2
   beta D-Glucose 1-phosphate ⇌ beta-D-glucose 6-phosphate  (cytosol)
   Genes: Brachyspira_aalborgi_PC5099IV__.RAST.CDS.798
   MetaNetX MNXR6562

12. Phosphoglucomutase (PGMT), EC 5.4.2.2, 5.4.2.5, 5.4.2.8
   D-Glucose 1-phosphate ⇌ D-Glucose 6-phosphate  (cytosol)
   Genes: Brachyspira_aalborgi_PC5099IV__.RAST.CDS.2212
   KEGG R08639; MetaNetX MNXR102548

13. Salicin 6 phosphate glucohydrolase (6PHBG2), EC 3.2.1.86
   H2O + Salicin 6-phosphate → 2-(Hydroxymethyl)phenol + beta-D-glucose 6-phosphate  (cytosol)
   Genes: Brachyspira_aalborgi_PC5099IV__.RAST.CDS.1005
   MetaNetX MNXR54928

14. Arbutin 6-phosphate glucohydrolase (AB6PGH), EC 3.2.1.86
   Arbutin 6-phosphate + H2O → D-Glucose 6-phosphate + Hydroquinone  (cytosol)
   Genes: Brachyspira_aalborgi_PC5099IV__.RAST.CDS.1005
   MetaNetX MNXR80352

15. Arbutin 6-phosphate glucohydrolase (AB6PGH2), EC 3.2.1.86
   Arbutin 6-phosphate + H2O → beta-D-glucose 6-phosphate + Hydroquinone  (cytosol)
   Genes: Brachyspira_aalborgi_PC5099IV__.RAST.CDS.1005
   MetaNetX MNXR79708

16. alcohol dehydrogenase (ethanol) (ALCD2x), EC 1.1.1.1, 1.1.1.71
   Ethanol + NAD+ ⇌ Acetaldehyde + H+ + NADH  (cytosol)
   Genes: Brachyspira_aalborgi_PC5099IV__.RAST.CDS.1679 or Brachyspira_aalborgi_PC5099IV__.RAST.CDS.2241 or Brachyspira_aalborgi_PC5099IV__.RAST.CDS.430 or Brachyspira_aalborgi_PC5099IV__.RAST.CDS.610
   Rhea 25293; KEGG R00754; MetaNetX MNXR95725

17. 6-phospho-beta-glucosidase (BGLA1), EC 3.2.1.86
   6-Phospho-beta-D-glucosyl-(1,4)-D-glucose + H2O → D-Glucose 6-phosphate + D-glucose  (cytosol)
   Genes: Brachyspira_aalborgi_PC5099IV__.RAST.CDS.1005
   MetaNetX MNXR93692

18. aldose 1-epimerase (glucose), reversible (GALM1r), EC 5.1.3.3
   beta D-glucose ⇌ D-glucose  (cytosol)
   Genes: Brachyspira_aalborgi_PC5099IV__.RAST.CDS.962
   MetaNetX MNXR93728

19. Hexokinase (D-Glucose:ATP) (HEX1), EC 2.7.1.1, 2.7.1.2
   ATP + D-glucose → ADP + D-Glucose 6-phosphate + H+  (cytosol)
   Genes: Brachyspira_aalborgi_PC5099IV__.RAST.CDS.1618
   Rhea 17828; KEGG R00299; MetaNetX MNXR100612

20. Enolase (ENO), EC 4.2.1.11
   D-Glycerate 2-phosphate ⇌ H2O + Phosphoenolpyruvate  (cytosol)
   Genes: Brachyspira_aalborgi_PC5099IV__.RAST.CDS.2140
   Rhea 10167; KEGG R00658; MetaNetX MNXR97932

21. Pyruvate Kinase (PYK), EC 2.7.1.40
   ADP + H+ + Phosphoenolpyruvate → ATP + Pyruvate  (cytosol)
   Genes: Brachyspira_aalborgi_PC5099IV__.RAST.CDS.1588
   Rhea 18160; KEGG R00200; MetaNetX MNXR103371

22. L-Lactate Dehydrogenase (LDH_L), EC 1.1.1.27
   L-lactate + NAD+ ⇌ H+ + NADH + Pyruvate  (cytosol)
   Genes: Brachyspira_aalborgi_PC5099IV__.RAST.CDS.860 or Brachyspira_aalborgi_PC5099IV__.RAST.CDS.1924 or Brachyspira_aalborgi_PC5099IV__.RAST.CDS.1282 or Brachyspira_aalborgi_PC5099IV__.RAST.CDS.1104
   Rhea 23447; KEGG R00703; MetaNetX MNXR101040

23. Pyruvate,phosphate dikinase. (PPDK), EC 2.7.9.1
   ATP + phosphate + Pyruvate → AMP + H+ + Phosphoenolpyruvate + Diphosphate  (cytosol)
   Genes: Brachyspira_aalborgi_PC5099IV__.RAST.CDS.1301
   MetaNetX MNXR4389

24. glucose-1-phosphate adenylyltransferase (GLGC), EC 2.7.7.27
   ATP + D-Glucose 1-phosphate + H+ → ADP alpha-D-glucoside(2-) + Diphosphate  (cytosol)
   Genes: unknown gene and Brachyspira_aalborgi_PC5099IV__.RAST.CDS.1269
   MetaNetX MNXR33815

25. ATPD-glucose 6-phosphotransferase (HEXb), EC 2.7.1.1
   ATP + beta D-glucose → ADP + beta-D-glucose 6-phosphate + H+  (cytosol)
   Genes: Brachyspira_aalborgi_PC5099IV__.RAST.CDS.1618
   MetaNetX MNXR5673

26. Phosphoenolpyruvate Carboxykinase (GTP) (PEPCK), EC 4.1.1.32
   GTP + Oxaloacetate → CO2 + GDP + Phosphoenolpyruvate  (cytosol)
   Genes: Brachyspira_aalborgi_PC5099IV__.RAST.CDS.1079
   MetaNetX MNXR69652

27. Phosphofructokinase (PFK_2), EC 2.7.1.11
   ATP + D-Tagatose 6-phosphate → ADP + H+ + D-Tagatose 1,6-biphosphate  (cytosol)
   Genes: Brachyspira_aalborgi_PC5099IV__.RAST.CDS.230
   MetaNetX MNXR4173

28. Phosphoglycerate Mutase (PGM), EC 5.4.2.1, 5.4.2.11, 5.4.2.12
   D-Glycerate 2-phosphate ⇌ 3-Phospho-D-glycerate  (cytosol)
   Genes: Brachyspira_aalborgi_PC5099IV__.RAST.CDS.2452
   Rhea 15904; KEGG R01518; MetaNetX MNXR102547

Genes: Brachyspira_aalborgi_PC5099IV__.RAST.CDS.1005, Brachyspira_aalborgi_PC5099IV__.RAST.CDS.1679, Brachyspira_aalborgi_PC5099IV__.RAST.CDS.2241, Brachyspira_aalborgi_PC5099IV__.RAST.CDS.430, Brachyspira_aalborgi_PC5099IV__.RAST.CDS.610, Brachyspira_aalborgi_PC5099IV__.RAST.CDS.2140, Brachyspira_aalborgi_PC5099IV__.RAST.CDS.555, Brachyspira_aalborgi_PC5099IV__.RAST.CDS.1254, Brachyspira_aalborgi_PC5099IV__.RAST.CDS.1861, Brachyspira_aalborgi_PC5099IV__.RAST.CDS.2346, Brachyspira_aalborgi_PC5099IV__.RAST.CDS.962, Brachyspira_aalborgi_PC5099IV__.RAST.CDS.831, Brachyspira_aalborgi_PC5099IV__.RAST.CDS.1269, Brachyspira_aalborgi_PC5099IV__.RAST.CDS.1618, Brachyspira_aalborgi_PC5099IV__.RAST.CDS.860, Brachyspira_aalborgi_PC5099IV__.RAST.CDS.1924, Brachyspira_aalborgi_PC5099IV__.RAST.CDS.1282, Brachyspira_aalborgi_PC5099IV__.RAST.CDS.1104, Brachyspira_aalborgi_PC5099IV__.RAST.CDS.1079, Brachyspira_aalborgi_PC5099IV__.RAST.CDS.230, Brachyspira_aalborgi_PC5099IV__.RAST.CDS.830, Brachyspira_aalborgi_PC5099IV__.RAST.CDS.2452, Brachyspira_aalborgi_PC5099IV__.RAST.CDS.2212, Brachyspira_aalborgi_PC5099IV__.RAST.CDS.798, Brachyspira_aalborgi_PC5099IV__.RAST.CDS.1301, Brachyspira_aalborgi_PC5099IV__.RAST.CDS.1588, Brachyspira_aalborgi_PC5099IV__.RAST.CDS.1310